EMBL GEMs Cetobacterium ceti ATCC 700028: TCA cycle
Organism: Cetobacterium ceti ATCC 700028
3 reactions and 2 genes.
The model file names no subsystems; reactions are grouped by the subsystem or pathway that their identifiers have in BiGG, VMH, KEGG or MetaCyc, so a group may be only a fragment of its pathway.

reaction | equation | compartment | EC | gene rule | PMID
Pyruvate carboxylase | ATP + Bicarbonate + Pyruvate → ADP + H+ + Oxaloacetate + Phosphate | cytosol | 6.4.1.1 | WP_078693137.1 | -
Pyruvate dehydrogenase (dihydrolipoamide dehydrogenase) reversible | NAD+ + Dihydrolipoamide → H+ + NADH + Lipoamide | cytosol | 1.8.1.4 | WP_078694020.1 | -
Oxoglutarate dehydrogenase (lipoamide) | 2-Oxoglutarate + H+ + Lipoamide ⇌ CO2 + S Succinyldihydrolipoamide | cytosol | 1.2.4.2 | - | -

Genes: WP_078693137.1, WP_078694020.1